Lipid IV(A) biosynthesis in Cupriavidus alkaliphilus

Class: Glycolipid biosynthesis. Proteins placed by automatic annotation (unreviewed entries).

Sub-pathway: lipid IV(A) from (3R)-3-hydroxytetradecanoyl-[acyl-carrier-protein] and UDP-N-acetyl-alpha-D-glucosamine
Step 1 of 6: acyl-[acyl-carrier-protein]--UDP-N-acetylglucosamine O-acyltransferase (EC 2.3.1.129). Genes: lpxA (FHX61_001173, A0A1C3UH14)
  a (3R)-hydroxyacyl-[ACP] + UDP-N-acetyl-alpha-D-glucosamine = a UDP-3-O-[(3R)-3-hydroxyacyl]-N-acetyl-alpha-D-glucosamine + holo-[ACP] [RHEA:67812]
Step 2 of 6: UDP-3-O-acyl-N-acetylglucosamine deacetylase (EC 3.5.1.108). Genes: lpxC (FHX61_000037, A0A1C3TUI1)
  a UDP-3-O-[(3R)-3-hydroxyacyl]-N-acetyl-alpha-D-glucosamine + H2O = a UDP-3-O-[(3R)-3-hydroxyacyl]-alpha-D-glucosamine + acetate [RHEA:67816]
Step 4 of 6: UDP-2,3-diacylglucosamine diphosphatase (EC 3.6.1.54). Genes: lpxH (FHX61_002815, A0A7W4VAR5)
  UDP-2-N,3-O-bis[(3R)-3-hydroxytetradecanoyl]-alpha-D-glucosamine + H2O = 2-N,3-O-bis[(3R)-3-hydroxytetradecanoyl]-alpha-D-glucosaminyl 1-phosphate + UMP + 2 H(+) [RHEA:25213]
Step 6 of 6: tetraacyldisaccharide 4'-kinase (EC 2.7.1.130). Genes: lpxK (FHX61_003329, A0A1C3UB79)
  a lipid A disaccharide + ATP = a lipid IVA + ADP + H(+) [RHEA:67840]
